A KEGG organism pathway
Organism: Granulicella sp. WH15 (Prokaryotes > Bacteria > Acidobacteriota > Granulicella)
The steps and any description are KEGG's general ones. This genome's genes are matched to them by orthology.

Reaction sequence 1
1) L-Aspartate => 4-Phospho-L-aspartate. ATP + L-Aspartate <=> ADP + 4-Phospho-L-aspartate (R00480, EC 2.7.2.4). Catalysed by aspartate kinase: lysC (FTO74_03360).
2) 4-Phospho-L-aspartate => L-Aspartate 4-semialdehyde. L-Aspartate 4-semialdehyde + Orthophosphate + NADP+ <=> 4-Phospho-L-aspartate + NADPH + H+ (R02291, EC 1.2.1.11). Catalysed by aspartate-semialdehyde dehydrogenase: asd (FTO74_03365), FTO74_10860.
3) L-Aspartate 4-semialdehyde <=> L-Homoserine. L-Homoserine + NAD+ <=> L-Aspartate 4-semialdehyde + NADH + H+ (R01773, EC 1.1.1.3). Catalysed by homoserine dehydrogenase: FTO74_13515. Alternatively: L-Homoserine + NADP+ <=> L-Aspartate 4-semialdehyde + NADPH + H+ (R01775, EC 1.1.1.3). Catalysed by homoserine dehydrogenase: FTO74_13515.
4) L-Homoserine => O-Phospho-L-homoserine. ATP + L-Homoserine <=> ADP + O-Phospho-L-homoserine (R01771, EC 2.7.1.39). Catalysed by homoserine kinase: thrB (FTO74_11965).
5) O-Phospho-L-homoserine => L-Threonine. O-Phospho-L-homoserine + H2O <=> L-Threonine + Orthophosphate (R01466, EC 4.2.3.1). Catalysed by threonine synthase: FTO74_10205, thrC (FTO74_11970), FTO74_13875, FTO74_16890.

Reaction sequence 2
1) Glycine + Lipoylprotein <=> [Protein]-S8-aminomethyldihydrolipoyllysine + CO2 (R03425, EC 1.4.4.2). Catalysed by glycine cleavage system P protein (glycine dehydrogenase): gcvP (FTO74_16950).
2) [Protein]-S8-aminomethyldihydrolipoyllysine + Tetrahydrofolate <=> Dihydrolipoylprotein + 5,10-Methylenetetrahydrofolate + Ammonia (R04125, EC 2.1.2.10). Catalysed by glycine cleavage system T protein (aminomethyltransferase): gcvT (FTO74_13015).
3) Dihydrolipoylprotein => Lipoylprotein. Dihydrolipoylprotein + NAD+ <=> Lipoylprotein + NADH + H+ (R03815, EC 1.8.1.4). Catalysed by dihydrolipoyl dehydrogenase: lpdA (FTO74_00050).
4) From the substrate of step 2: Glycine + Tetrahydrofolate => Ammonia + 5,10-Methylenetetrahydrofolate. Glycine + Tetrahydrofolate + NAD+ <=> 5,10-Methylenetetrahydrofolate + Ammonia + CO2 + NADH + H+ (R01221, EC 1.4.1.27). Catalysed by glycine cleavage system P protein (glycine dehydrogenase): gcvP; dihydrolipoyl dehydrogenase: lpdA; glycine cleavage system T protein (aminomethyltransferase): gcvT; glycine cleavage system H protein: gcvH (FTO74_13020).

Reaction sequence 3 (genes listed for only part of it)
1) 3-Phospho-D-glycerate <=> 3-Phosphonooxypyruvate. 3-Phospho-D-glycerate + NAD+ <=> 3-Phosphonooxypyruvate + NADH + H+ (R01513, EC 1.1.1.95). Catalysed by D-3-phosphoglycerate dehydrogenase / 2-oxoglutarate reductase: FTO74_15680.
2) 3-Phosphonooxypyruvate <=> O-Phospho-L-serine. O-Phospho-L-serine + 2-Oxoglutarate <=> 3-Phosphonooxypyruvate + L-Glutamate (R04173, EC 2.6.1.52). Catalysed by phosphoserine aminotransferase: FTO74_03775.
3) O-Phospho-L-serine => L-Serine. Reaction R00582. No gene is listed for this step.

Further reactions
- Glycine <=> L-Serine. 5,10-Methylenetetrahydrofolate + Glycine + H2O <=> Tetrahydrofolate + L-Serine (R00945, EC 2.1.2.1). Catalysed by glycine hydroxymethyltransferase: FTO74_00180.
- L-Serine => Pyruvate. L-Serine <=> Pyruvate + Ammonia (R00220, EC 4.3.1.17, 4.3.1.19). Catalysed by L-serine dehydratase: FTO74_17115; threonine dehydratase: FTO74_02915, FTO74_12895.
- L-Cystathionine <=> L-Cysteine. L-Cystathionine + H2O <=> L-Cysteine + Ammonia + 2-Oxobutanoate (R01001, EC 4.4.1.1). Catalysed by cystathionine gamma-lyase: FTO74_03890.
- L-Threonine <=> Glycine. L-Threonine <=> Glycine + Acetaldehyde (R00751, EC 4.1.2.48). Catalysed by threonine aldolase: FTO74_13290.
- Glycine <=> L-2-Amino-3-oxobutanoic acid. Acetyl-CoA + Glycine <=> CoA + L-2-Amino-3-oxobutanoic acid (R00371, EC 2.3.1.29). Catalysed by glycine C-acetyltransferase: FTO74_00680.
- Aminoacetone => Methylglyoxal. Aminoacetone + H2O + Oxygen <=> Methylglyoxal + Ammonia + Hydrogen peroxide (R02529, EC 1.4.3.4). Catalysed by monoamine oxidase: FTO74_13995.
- Glycine <=> L-Allothreonine. L-Allothreonine <=> Glycine + Acetaldehyde (R06171, EC 4.1.2.48). Catalysed by threonine aldolase: FTO74_13290.
- L-Allothreonine => L-2-Amino-3-oxobutanoic acid. L-Allothreonine + NADP+ <=> L-2-Amino-3-oxobutanoic acid + NADPH + H+ (R10851, EC 1.1.1.381). Catalysed by 3-hydroxy acid dehydrogenase / malonic semialdehyde reductase: FTO74_03225.
- L-Threonine => 2-Oxobutanoate. L-Threonine <=> 2-Oxobutanoate + Ammonia (R00996, EC 4.3.1.19). Catalysed by threonine dehydratase: FTO74_02915, FTO74_12895.
- L-Threonine => L-2-Amino-3-oxobutanoic acid. L-Threonine + NAD+ <=> L-2-Amino-3-oxobutanoic acid + NADH + H+ (R01465, EC 1.1.1.103). Catalysed by threonine 3-dehydrogenase: FTO74_10510.
- L-Serine => Phosphatidylserine. CDP-diacylglycerol + L-Serine <=> CMP + Phosphatidylserine (R01800, EC 2.7.8.8). Catalysed by CDP-diacylglycerol---serine O-phosphatidyltransferase: pssA (FTO74_10865).
- L-Serine => L-Tryptophan. L-Serine + Indoleglycerol phosphate <=> L-Tryptophan + D-Glyceraldehyde 3-phosphate + H2O (R02722, EC 4.2.1.20). Catalysed by tryptophan synthase alpha chain: FTO74_00820; tryptophan synthase beta chain: trpB (FTO74_00815).
- D-Glycerate => 2-Phospho-D-glycerate. D-Glycerate + ATP <=> 2-Phospho-D-glycerate + ADP (R08572, EC 2.7.1.165). Catalysed by glycerate 2-kinase: FTO74_01835.
- 2-Phospho-D-glycerate <=> 3-Phospho-D-glycerate (R01518, EC 5.4.2.12). Catalysed by 2,3-bisphosphoglycerate-independent phosphoglycerate mutase: FTO74_08895.

Name of this pathway: Glycine, serine and threonine metabolism - Granulicella sp. WH15
KEGG pathway grw00260
Class: Metabolism > Amino acid metabolism

Modules complete in this genome
- Threonine biosynthesis, aspartate => homoserine => threonine (M00018)
- Glycine cleavage system (M00621)
